Pathway: Chlorocyclohexane and chlorobenzene degradation - Rossellomorea marisflavi
KEGG pathway rmf00361
Organism: Rossellomorea marisflavi (Prokaryotes > Bacteria > Bacilli > Rossellomorea)
Projected from a reference pathway through KEGG orthologs, so not all of it need apply to this organism.
Class: Metabolism > Xenobiotics biodegradation and metabolism

Reactions
  Chloroacetic acid => Glycolate. Chloroacetic acid + H2O <=> Glycolate + Hydrochloric acid (R05287, EC 3.8.1.2). Catalysed by 2-haloacid dehalogenase: D5E69_04930.
  4-Chlorocatechol => 5-Chloro-2-hydroxymuconic semialdehyde. 4-Chlorocatechol + Oxygen <=> 5-Chloro-2-hydroxymuconic semialdehyde (R05406, EC 1.13.11.2). Catalysed by catechol 2,3-dioxygenase: D5E69_17980.
